UMP biosynthesis via salvage pathway in Verruconis gallopava

Class: Pyrimidine metabolism. Proteins placed by automatic annotation (unreviewed entries).

Sub-pathway: UMP from uridine
Step 1 of 1: uridine/cytidine kinase (EC 2.7.1.48). Genes: PV09_06774 (A0A0D2A5X6)
  uridine + ATP = UMP + ADP + H(+) [RHEA:16825]
  cytidine + ATP = CMP + ADP + H(+) [RHEA:24674]
